# Protein biosynthesis > translation elongation > eEF5 poly-P/G elongation factor activity > regulatory eEF5 hypusination > deoxyhypusine hydroxylase

Organism: Chlamydomonas reinhardtii
Source: MapMan bin assignment (PLAZA 5.0)

Genes assigned to this bin (1):
- CHLRE_10g435550v5 (uncharacterized protein)

Identifier: 17.5.3.2.2
Parent bin: Protein biosynthesis > translation elongation > eEF5 poly-P/G elongation factor activity > regulatory eEF5 hypusination
